Organism: Psychrobacter pasteurii. Proteins placed by automatic annotation (unreviewed entries).

Sub-pathway: alpha-ribazole from 5,6-dimethylbenzimidazole
Step 1 of 2: nicotinate-nucleotide--dimethylbenzimidazole phosphoribosyltransferase (EC 2.4.2.21). Genes: cobT (A1019T_01441, A0A1R4EGD1)
  5,6-dimethylbenzimidazole + nicotinate beta-D-ribonucleotide = alpha-ribazole 5'-phosphate + nicotinate + H(+) [RHEA:11196]

Pathway: alpha-ribazole biosynthesis (nucleoside biosynthesis) in Psychrobacter pasteurii.
